A KEGG organism pathway
Organism: Rhodoferax koreensis (Prokaryotes > Bacteria > Betaproteobacteria > Rhodoferax)
Derived from the reference map by orthology, which does not show that the pathway is active here.

Reactions
UDP-N-acetyl-alpha-D-glucosamine => UDP-N-acetyl-3-(1-carboxyvinyl)-D-glucosamine. Phosphoenolpyruvate + UDP-N-acetyl-alpha-D-glucosamine <=> UDP-N-acetyl-3-(1-carboxyvinyl)-D-glucosamine + Orthophosphate (R00660, EC 2.5.1.7). Catalysed by UDP-N-acetylglucosamine 1-carboxyvinyltransferase: RD110_11735, RD110_20535.
UDP-N-acetyl-3-(1-carboxyvinyl)-D-glucosamine => UDP-N-acetylmuramate. UDP-N-acetylmuramate + NAD+ <=> UDP-N-acetyl-3-(1-carboxyvinyl)-D-glucosamine + NADH + H+ (R03191, EC 1.3.1.98). Catalysed by UDP-N-acetylmuramate dehydrogenase: RD110_09250.
UDP-N-acetylmuramate => UDP-N-acetylmuramoyl-L-alanine. ATP + UDP-N-acetylmuramate + L-Alanine <=> ADP + Orthophosphate + UDP-N-acetylmuramoyl-L-alanine (R03193, EC 6.3.2.8). Catalysed by UDP-N-acetylmuramate--alanine ligase: RD110_24040.
UDP-N-acetylmuramoyl-L-alanine => UDP-N-acetylmuramoyl-L-alanyl-D-glutamate. ATP + UDP-N-acetylmuramoyl-L-alanine + D-Glutamate <=> ADP + Orthophosphate + UDP-N-acetylmuramoyl-L-alanyl-D-glutamate (R02783, EC 6.3.2.9). Catalysed by UDP-N-acetylmuramoylalanine--D-glutamate ligase: RD110_24055.
UDP-N-acetylmuramoyl-L-alanyl-gamma-D-glutamyl-L-lysine + D-Alanyl-D-alanine => UDPMurNAc(oyl-L-Ala-D-gamma-Glu-L-Lys-D-Ala-D-Ala). ATP + UDP-N-acetylmuramoyl-L-alanyl-gamma-D-glutamyl-L-lysine + D-Alanyl-D-alanine <=> ADP + Orthophosphate + UDPMurNAc(oyl-L-Ala-D-gamma-Glu-L-Lys-D-Ala-D-Ala) (R04573, EC 6.3.2.10). Catalysed by UDP-N-acetylmuramoyl-tripeptide--D-alanyl-D-alanine ligase: RD110_24065.
UDPMurNAc(oyl-L-Ala-D-gamma-Glu-L-Lys-D-Ala-D-Ala) + di-trans,poly-cis-Undecaprenyl phosphate => MurAc(oyl-L-Ala-D-gamma-Glu-L-Lys-D-Ala-D-Ala)-diphospho-undecaprenol. UDPMurNAc(oyl-L-Ala-D-gamma-Glu-L-Lys-D-Ala-D-Ala) + di-trans,poly-cis-Undecaprenyl phosphate <=> UMP + MurAc(oyl-L-Ala-D-gamma-Glu-L-Lys-D-Ala-D-Ala)-diphospho-undecaprenol (R05629, EC 2.7.8.13). Catalysed by phospho-N-acetylmuramoyl-pentapeptide-transferase: RD110_24060.
MurAc(oyl-L-Ala-D-gamma-Glu-L-Lys-D-Ala-D-Ala)-diphospho-undecaprenol => Undecaprenyl-diphospho-N-acetylmuramoyl-(N-acetylglucosamine)-L-alanyl-gamma-D-glutamyl-L-lysyl-D-alanyl-D-alanine. MurAc(oyl-L-Ala-D-gamma-Glu-L-Lys-D-Ala-D-Ala)-diphospho-undecaprenol + UDP-N-acetyl-alpha-D-glucosamine <=> Undecaprenyl-diphospho-N-acetylmuramoyl-(N-acetylglucosamine)-L-alanyl-gamma-D-glutamyl-L-lysyl-D-alanyl-D-alanine + UDP (R05662, EC 2.4.1.227). Catalysed by UDP-N-acetylglucosamine--N-acetylmuramyl-(pentapeptide) pyrophosphoryl-undecaprenol N-acetylglucosamine transferase: RD110_24045.
UDP-N-acetylmuramoyl-L-alanyl-D-glutamate => UDP-N-acetylmuramoyl-L-alanyl-gamma-D-glutamyl-meso-2,6-diaminopimelate. ATP + UDP-N-acetylmuramoyl-L-alanyl-D-glutamate + meso-2,6-Diaminoheptanedioate <=> ADP + Orthophosphate + UDP-N-acetylmuramoyl-L-alanyl-gamma-D-glutamyl-meso-2,6-diaminopimelate (R02788, EC 6.3.2.13). Catalysed by UDP-N-acetylmuramoyl-L-alanyl-D-glutamate--2,6-diaminopimelate ligase: RD110_24070.
UDP-N-acetylmuramoyl-L-alanyl-gamma-D-glutamyl-meso-2,6-diaminopimelate + D-Alanyl-D-alanine => UDP-N-acetylmuramoyl-L-alanyl-D-glutamyl-6-carboxy-L-lysyl-D-alanyl-D-alanine. ATP + UDP-N-acetylmuramoyl-L-alanyl-gamma-D-glutamyl-meso-2,6-diaminopimelate + D-Alanyl-D-alanine <=> ADP + Orthophosphate + UDP-N-acetylmuramoyl-L-alanyl-D-glutamyl-6-carboxy-L-lysyl-D-alanyl-D-alanine (R04617, EC 6.3.2.10). Catalysed by UDP-N-acetylmuramoyl-tripeptide--D-alanyl-D-alanine ligase: RD110_24065; MurE/MurF fusion protein: RD110_24070.
UDP-N-acetylmuramoyl-L-alanyl-D-glutamyl-6-carboxy-L-lysyl-D-alanyl-D-alanine + di-trans,poly-cis-Undecaprenyl phosphate => Undecaprenyl-diphospho-N-acetylmuramoyl-L-alanyl-D-glutamyl-meso-2,6-diaminopimeloyl-D-alanyl-D-alanine. UDP-N-acetylmuramoyl-L-alanyl-D-glutamyl-6-carboxy-L-lysyl-D-alanyl-D-alanine + di-trans,poly-cis-Undecaprenyl phosphate <=> UMP + Undecaprenyl-diphospho-N-acetylmuramoyl-L-alanyl-D-glutamyl-meso-2,6-diaminopimeloyl-D-alanyl-D-alanine (R05630, EC 2.7.8.13). Catalysed by phospho-N-acetylmuramoyl-pentapeptide-transferase: RD110_24060.
Undecaprenyl-diphospho-N-acetylmuramoyl-L-alanyl-D-glutamyl-meso-2,6-diaminopimeloyl-D-alanyl-D-alanine => Undecaprenyl-diphospho-N-acetylmuramoyl-(N-acetylglucosamine)-L-alanyl-D-glutamyl-meso-2,6-diaminopimeloyl-D-alanyl-D-alanine. Undecaprenyl-diphospho-N-acetylmuramoyl-L-alanyl-D-glutamyl-meso-2,6-diaminopimeloyl-D-alanyl-D-alanine + UDP-N-acetyl-alpha-D-glucosamine <=> Undecaprenyl-diphospho-N-acetylmuramoyl-(N-acetylglucosamine)-L-alanyl-D-glutamyl-meso-2,6-diaminopimeloyl-D-alanyl-D-alanine + UDP (R05032, EC 2.4.1.227). Catalysed by UDP-N-acetylglucosamine--N-acetylmuramyl-(pentapeptide) pyrophosphoryl-undecaprenol N-acetylglucosamine transferase: RD110_24045.
UDP-N-acetyl-3-(1-carboxyvinyl)-D-glucosamine => UDP-N-acetylmuramate. UDP-N-acetylmuramate + NADP+ <=> UDP-N-acetyl-3-(1-carboxyvinyl)-D-glucosamine + NADPH + H+ (R03192, EC 1.3.1.98). Catalysed by UDP-N-acetylmuramate dehydrogenase: RD110_09250.
D-Alanine <=> D-Alanyl-D-alanine. ATP + 2 D-Alanine <=> ADP + Orthophosphate + D-Alanyl-D-alanine (R01150, EC 6.3.2.4). Catalysed by D-alanine-D-alanine ligase: RD110_24035.
trans,trans-Farnesyl diphosphate => di-trans,poly-cis-Undecaprenyl diphosphate. trans,trans-Farnesyl diphosphate + 8 Isopentenyl diphosphate <=> di-trans,poly-cis-Undecaprenyl diphosphate + 8 Diphosphate (R06447, EC 2.5.1.31). Catalysed by undecaprenyl diphosphate synthase: RD110_19790.
di-trans,poly-cis-Undecaprenyl diphosphate => di-trans,poly-cis-Undecaprenyl phosphate. di-trans,poly-cis-Undecaprenyl diphosphate + H2O <=> di-trans,poly-cis-Undecaprenyl phosphate + Orthophosphate (R05627, EC 3.6.1.27). Catalysed by undecaprenyl-diphosphatase: RD110_09795; undecaprenyl-diphosphatase: RD110_27285.

Other genes on the map
RD110_01375: penicillin-binding protein 2 [K05515; EC 3.4.16.4]
RD110_01885: peptidase [K07258; EC 3.4.16.4]
RD110_06285: serine-type D-Ala-D-Ala carboxypeptidase [K07258; EC 3.4.16.4]
RD110_19575: penicillin-binding protein 1C [K05367; EC 2.4.99.28]
RD110_20705: penicillin-binding protein [K05366; EC 2.4.99.28, 3.4.16.4]
RD110_23045: rod shape-determining protein RodA [K05837; EC 2.4.99.28]
RD110_23075: monofunctional biosynthetic peptidoglycan transglycosylase [K03814; EC 2.4.99.28]
RD110_24050: putative lipid II flippase FtsW [K03588; EC 2.4.99.28]
RD110_24075: cell division protein [K03587; EC 3.4.16.4]
RD110_25960: D-alanyl-D-alanine carboxypeptidase/D-alanyl-D-alanine-endopeptidase [K07259; EC 3.4.16.4, 3.4.21.-]

Compounds on the reference map, across all species
UDP-N-acetyl-alpha-D-glucosamine; D-Alanine; trans,trans-Farnesyl diphosphate; UDP-N-acetylmuramoyl-L-alanyl-D-glutamate; D-Alanyl-D-alanine; UDP-N-acetylmuramate; UDP-N-acetylmuramoyl-L-alanine; di-trans,poly-cis-Undecaprenyl diphosphate; UDP-N-acetyl-3-(1-carboxyvinyl)-D-glucosamine; UDPMurNAc(oyl-L-Ala-D-gamma-Glu-L-Lys-D-Ala-D-Ala); MurAc(oyl-L-Ala-D-gamma-Glu-L-Lys-D-Ala-D-Ala)-diphospho-undecaprenol; UDP-N-acetylmuramoyl-L-alanyl-gamma-D-glutamyl-meso-2,6-diaminopimelate; UDP-N-acetylmuramoyl-L-alanyl-D-glutamyl-6-carboxy-L-lysyl-D-alanyl-D-alanine; UDP-N-acetylmuramoyl-L-alanyl-gamma-D-glutamyl-L-lysine; Undecaprenyl-diphospho-N-acetylmuramoyl-(N-acetylglucosamine)-L-alanyl-gamma-D-glutamyl-L-lysyl-D-alanyl-D-alanine; Undecaprenyl-diphospho-N-acetylmuramoyl-(N-acetylglucosamine)-L-alanyl-D-isoglutaminyl-L-lysyl-D-alanyl-D-alanine; Undecaprenyl-diphospho-N-acetylmuramoyl-(N-acetylglucosamine)-L-alanyl-D-isoglutaminyl-L-lysyl-(glycyl)5-D-alanyl-D-alanine; Crosslinked peptidoglycan; Undecaprenyl-diphospho-N-acetylmuramoyl-L-alanyl-D-glutamyl-meso-2,6-diaminopimeloyl-D-alanyl-D-alanine; Undecaprenyl-diphospho-N-acetylmuramoyl-(N-acetylglucosamine)-L-alanyl-D-glutamyl-meso-2,6-diaminopimeloyl-D-alanyl-D-alanine; Undecaprenyl-diphospho-N-acetylmuramoyl-(N-acetylglucosamine)-L-alanyl-D-isoglutaminyl-L-lysyl-(glycyl)-D-alanyl-D-alanine; Undecaprenyl-diphospho-N-acetylmuramoyl-(N-acetylglucosamine)-L-alanyl-D-isoglutaminyl-L-lysyl-(glycyl)3-D-alanyl-D-alanine; Undecaprenyl-diphospho-N-acetylmuramoyl-(N-acetylglucosamine)-L-alanyl-gamma-D-glutamyl-L-lysyl-(L-alanyl-L-alanyl)-D-alanyl-D-alanine; Undecaprenyl-diphospho-N-acetylmuramoyl-(N-acetylglucosamine)-L-alanyl-gamma-D-glutamyl-L-lysyl-(L-alanyl)-D-alanyl-D-alanine; di-trans,poly-cis-Undecaprenyl phosphate; di-trans,poly-cis-Undecaprenol; UDP-N-acetyl-alpha-D-muramoyl-L-alanyl-L-glutamate

The pathway described above: Peptidoglycan biosynthesis - Rhodoferax koreensis
KEGG pathway rhy00550
Class: Metabolism > Glycan biosynthesis and metabolism

Peptidoglycan is a macromolecule made of long aminosugar strands cross-linked by short peptides. It forms the cell wall in bacteria surrounding the cytoplasmic membrane. The glycan strands are typically comprised of repeating N-acetylglucosamine (GlcNAc) and N-acetylmuramic acid (MurNAc) disaccharides. Each MurNAc is linked to a peptide of three to five amino acid residues. Disaccharide subunits are first assembled on the cytoplasmic side of the bacterial membrane on a polyisoprenoid anchor (lipid I and II). Polymerization of disaccharide subunits by transglycosylases and cross-linking of glycan strands by transpeptidases occur on the other side of the membrane. Bacterial cell wall biosynthesis inhibitors form a major class of antibiotics.

Related pathways
D-Amino acid metabolism; Amino sugar and nucleotide sugar metabolism; Terpenoid backbone biosynthesis
